A KEGG organism pathway
Organism: Dissulfurimicrobium hydrothermale (Prokaryotes > Bacteria > Deltaproteobacteria > Dissulfurimicrobium)
Derived from the reference map by orthology, which does not show that the pathway is active here.

Reaction sequence 1
1) IMP => Xanthosine 5'-phosphate. IMP + NAD+ + H2O <=> Xanthosine 5'-phosphate + NADH + H+ (R01130, EC 1.1.1.205). Catalysed by IMP dehydrogenase: guaB (LGS26_06660).
2) Xanthosine 5'-phosphate => GMP. ATP + Xanthosine 5'-phosphate + Ammonia <=> AMP + Diphosphate + GMP (R01230, EC 6.3.5.2). Catalysed by GMP synthase (glutamine-hydrolysing): guaA (LGS26_02590). Alternatively: ATP + Xanthosine 5'-phosphate + L-Glutamine + H2O <=> AMP + Diphosphate + GMP + L-Glutamate (R01231, EC 6.3.5.2). Catalysed by GMP synthase (glutamine-hydrolysing): guaA.
3) GMP <=> GDP. ATP + GMP <=> ADP + GDP (R00332, EC 2.7.4.8). Catalysed by guanylate kinase: gmk (LGS26_02395).
4) GDP <=> GTP. ATP + GDP <=> ADP + GTP (R00330, EC 2.7.4.6). Catalysed by nucleoside-diphosphate kinase: ndk (LGS26_05065).

Reaction sequence 2
1) IMP => N6-(1,2-Dicarboxyethyl)-AMP. GTP + IMP + L-Aspartate <=> GDP + Orthophosphate + N6-(1,2-Dicarboxyethyl)-AMP (R01135, EC 6.3.4.4). Catalysed by adenylosuccinate synthase: LGS26_06420.
2) N6-(1,2-Dicarboxyethyl)-AMP => AMP. N6-(1,2-Dicarboxyethyl)-AMP <=> Fumarate + AMP (R01083, EC 4.3.2.2). Catalysed by adenylosuccinate lyase: purB (LGS26_08935).
3) AMP <=> ADP. ATP + AMP <=> 2 ADP (R00127, EC 2.7.4.3). Catalysed by adenylate kinase: adk (LGS26_05430).
4) ADP <=> ATP. ATP + NDP <=> ADP + Nucleoside triphosphate (R00331, EC 2.7.4.6). Catalysed by nucleoside-diphosphate kinase: ndk.

Reaction sequence 3 (genes listed for only part of it)
1) 5-Phospho-alpha-D-ribose 1-diphosphate + L-Glutamine => 5-Phosphoribosylamine. 5-Phosphoribosylamine + Diphosphate + L-Glutamate <=> L-Glutamine + 5-Phospho-alpha-D-ribose 1-diphosphate + H2O (R01072, EC 2.4.2.14). Catalysed by amidophosphoribosyltransferase: purF (LGS26_02445).
2) 5-Phosphoribosylamine => 5'-Phosphoribosylglycinamide. ATP + 5-Phosphoribosylamine + Glycine <=> ADP + Orthophosphate + 5'-Phosphoribosylglycinamide (R04144, EC 6.3.4.13). Catalysed by phosphoribosylamine---glycine ligase: purD (LGS26_06310).
3) 5'-Phosphoribosylglycinamide => 5'-Phosphoribosyl-N-formylglycinamide. 10-Formyltetrahydrofolate + 5'-Phosphoribosylglycinamide <=> Tetrahydrofolate + 5'-Phosphoribosyl-N-formylglycinamide (R04325, EC 2.1.2.2). Catalysed by phosphoribosylglycinamide formyltransferase 1: LGS26_03955.
4) 5'-Phosphoribosyl-N-formylglycinamide => 2-(Formamido)-N1-(5'-phosphoribosyl)acetamidine. ATP + 5'-Phosphoribosyl-N-formylglycinamide + L-Glutamine + H2O <=> ADP + Orthophosphate + 2-(Formamido)-N1-(5'-phosphoribosyl)acetamidine + L-Glutamate (R04463, EC 6.3.5.3). Catalysed by phosphoribosylformylglycinamidine synthase subunit PurQ / glutaminase: LGS26_04850; phosphoribosylformylglycinamidine synthase subunit PurSL: LGS26_04740.
5) 2-(Formamido)-N1-(5'-phosphoribosyl)acetamidine => Aminoimidazole ribotide. ATP + 2-(Formamido)-N1-(5'-phosphoribosyl)acetamidine <=> ADP + Orthophosphate + Aminoimidazole ribotide (R04208, EC 6.3.3.1). Catalysed by phosphoribosylformylglycinamidine cyclo-ligase: purM (LGS26_04180).
6) Aminoimidazole ribotide => 5-Carboxyamino-1-(5-phospho-D-ribosyl)imidazole. Reaction R07404. No gene is listed for this step.
7) 5-Carboxyamino-1-(5-phospho-D-ribosyl)imidazole <=> 1-(5-Phospho-D-ribosyl)-5-amino-4-imidazolecarboxylate. Reaction R07405. No gene is listed for this step.
8) 1-(5-Phospho-D-ribosyl)-5-amino-4-imidazolecarboxylate <=> 1-(5'-Phosphoribosyl)-5-amino-4-(N-succinocarboxamide)-imidazole. ATP + 1-(5-Phospho-D-ribosyl)-5-amino-4-imidazolecarboxylate + L-Aspartate <=> ADP + Orthophosphate + 1-(5'-Phosphoribosyl)-5-amino-4-(N-succinocarboxamide)-imidazole (R04591, EC 6.3.2.6). Catalysed by phosphoribosylaminoimidazole-succinocarboxamide synthase: LGS26_08430.
9) 1-(5'-Phosphoribosyl)-5-amino-4-(N-succinocarboxamide)-imidazole <=> 1-(5'-Phosphoribosyl)-5-amino-4-imidazolecarboxamide. 1-(5'-Phosphoribosyl)-5-amino-4-(N-succinocarboxamide)-imidazole <=> Fumarate + 1-(5'-Phosphoribosyl)-5-amino-4-imidazolecarboxamide (R04559, EC 4.3.2.2). Catalysed by adenylosuccinate lyase: purB.
10) 1-(5'-Phosphoribosyl)-5-amino-4-imidazolecarboxamide => 1-(5'-Phosphoribosyl)-5-formamido-4-imidazolecarboxamide. 10-Formyltetrahydrofolate + 1-(5'-Phosphoribosyl)-5-amino-4-imidazolecarboxamide <=> Tetrahydrofolate + 1-(5'-Phosphoribosyl)-5-formamido-4-imidazolecarboxamide (R04560, EC 2.1.2.3). Catalysed by phosphoribosylaminoimidazolecarboxamide formyltransferase / IMP cyclohydrolase: LGS26_02525.
11) 1-(5'-Phosphoribosyl)-5-formamido-4-imidazolecarboxamide <=> IMP. IMP + H2O <=> 1-(5'-Phosphoribosyl)-5-formamido-4-imidazolecarboxamide (R01127, EC 3.5.4.10). Catalysed by phosphoribosylaminoimidazolecarboxamide formyltransferase / IMP cyclohydrolase: LGS26_02525.

Reaction sequence 4
1) ADP => dADP. dADP + Thioredoxin disulfide + H2O <=> Thioredoxin + ADP (R02017, EC 1.17.4.1). Catalysed by ribonucleoside-diphosphate reductase alpha chain: LGS26_01585.
2) dADP <=> dATP. ATP + dADP <=> ADP + dATP (R01137, EC 2.7.4.6). Catalysed by nucleoside-diphosphate kinase: ndk.
3) New starting compound: GDP => dGDP. dGDP + Thioredoxin disulfide + H2O <=> GDP + Thioredoxin (R02019, EC 1.17.4.1). Catalysed by ribonucleoside-diphosphate reductase alpha chain: LGS26_01585.
4) dGDP <=> dGTP. ATP + dGDP <=> ADP + dGTP (R01857, EC 2.7.4.6). Catalysed by nucleoside-diphosphate kinase: ndk.
5) New starting compound: CDP => dCDP. dCDP + Thioredoxin disulfide + H2O <=> Thioredoxin + CDP (R02024, EC 1.17.4.1). Catalysed by ribonucleoside-diphosphate reductase alpha chain: LGS26_01585.
6) dCDP => dCTP. ATP + dCDP <=> ADP + dCTP (R02326, EC 2.7.4.6). Catalysed by nucleoside-diphosphate kinase: ndk.
7) New starting compound: UDP => dUDP. dUDP + Thioredoxin disulfide + H2O <=> Thioredoxin + UDP (R02018, EC 1.17.4.1). Catalysed by ribonucleoside-diphosphate reductase alpha chain: LGS26_01585.
8) dUDP => dUTP. ATP + dUDP <=> ADP + dUTP (R02331, EC 2.7.4.6). Catalysed by nucleoside-diphosphate kinase: ndk.

Further reactions
* Adenosine => Inosine. Adenosine + H2O <=> Inosine + Ammonia (R01560, EC 3.5.4.4). Catalysed by purine-nucleoside/S-methyl-5'-thioadenosine phosphorylase / adenosine deaminase: pgeF (LGS26_08670).
* Inosine <=> Hypoxanthine. Inosine + Orthophosphate <=> Hypoxanthine + alpha-D-Ribose 1-phosphate (R01863, EC 2.4.2.1). Catalysed by purine-nucleoside phosphorylase: LGS26_05930; purine-nucleoside/S-methyl-5'-thioadenosine phosphorylase / adenosine deaminase: pgeF.
* Guanosine <=> Guanine. Guanosine + Orthophosphate <=> Guanine + alpha-D-Ribose 1-phosphate (R02147, EC 2.4.2.1). Catalysed by purine-nucleoside phosphorylase: LGS26_05930; purine-nucleoside/S-methyl-5'-thioadenosine phosphorylase / adenosine deaminase: pgeF.
* D-Ribose 5-phosphate => 5-Phospho-alpha-D-ribose 1-diphosphate. ATP + D-Ribose 5-phosphate <=> AMP + 5-Phospho-alpha-D-ribose 1-diphosphate (R01049, EC 2.7.6.1). Catalysed by ribose-phosphate pyrophosphokinase: LGS26_04145.
* Hypoxanthine => IMP. IMP + Diphosphate <=> Hypoxanthine + 5-Phospho-alpha-D-ribose 1-diphosphate (R01132, EC 2.4.2.8). Catalysed by hypoxanthine phosphoribosyltransferase: hpt (LGS26_06810).
* Adenine <=> Deoxyadenosine. Deoxyadenosine + Orthophosphate <=> Adenine + 2-Deoxy-D-ribose 1-phosphate (R02557, EC 2.4.2.1). Catalysed by purine-nucleoside phosphorylase: LGS26_05930.
* dAMP <=> dADP. ATP + dAMP <=> ADP + dADP (R01547, EC 2.7.4.3). Catalysed by adenylate kinase: adk.
* Deoxyinosine <=> Hypoxanthine. Deoxyinosine + Orthophosphate <=> Hypoxanthine + 2-Deoxy-D-ribose 1-phosphate (R02748, EC 2.4.2.1). Catalysed by purine-nucleoside phosphorylase: LGS26_05930.
* Adenosine <=> Adenine. Adenosine + Orthophosphate <=> Adenine + alpha-D-Ribose 1-phosphate (R01561, EC 2.4.2.1). Catalysed by purine-nucleoside phosphorylase: LGS26_05930; purine-nucleoside/S-methyl-5'-thioadenosine phosphorylase / adenosine deaminase: pgeF.
* Xanthine => Xanthosine 5'-phosphate. Xanthosine 5'-phosphate + Diphosphate <=> Xanthine + 5-Phospho-alpha-D-ribose 1-diphosphate (R02142, EC 2.4.2.8). Catalysed by hypoxanthine phosphoribosyltransferase: hpt.
* Xanthosine <=> Xanthine. Xanthosine + Orthophosphate <=> Xanthine + alpha-D-Ribose 1-phosphate (R02297, EC 2.4.2.1). Catalysed by purine-nucleoside phosphorylase: LGS26_05930.
* ATP => AMP. ATP + H2O <=> AMP + Diphosphate (R00087, EC 3.6.1.9). Catalysed by nucleoside triphosphate diphosphatase: mazG (LGS26_00325).
* ATP => dATP. ATP + Formate <=> dATP + CO2 + H2O (R11634, EC 1.1.98.6). Catalysed by ribonucleoside-triphosphate reductase (formate): nrdD (LGS26_08245).
* Guanine => GMP. GMP + Diphosphate <=> Guanine + 5-Phospho-alpha-D-ribose 1-diphosphate (R01229, EC 2.4.2.8). Catalysed by hypoxanthine phosphoribosyltransferase: hpt.
* dGTP => dGMP. dGTP + H2O <=> dGMP + Diphosphate (R01855, EC 3.6.1.-). Catalysed by XTP/dITP diphosphohydrolase: LGS26_06750.
* dGMP <=> dGDP. ATP + dGMP <=> ADP + dGDP (R02090, EC 2.7.4.8). Catalysed by guanylate kinase: gmk.
* N6-Succino-2-amino-2'-deoxyadenylate => dZMP. N6-Succino-2-amino-2'-deoxyadenylate <=> dZMP + Fumarate (R12851, EC 4.3.2.2). Catalysed by adenylosuccinate lyase: purB.
* dZMP => dZDP. dZMP + ATP <=> dZDP + ADP (R12852, EC 2.7.4.8). Catalysed by guanylate kinase: gmk.
* dZDP => dZTP. dZDP + ATP <=> dZTP + ADP (R12853, EC 2.7.4.6). Catalysed by nucleoside-diphosphate kinase: ndk.
* Deoxyguanosine <=> Guanine. Deoxyguanosine + Orthophosphate <=> Guanine + 2-Deoxy-D-ribose 1-phosphate (R01969, EC 2.4.2.1). Catalysed by purine-nucleoside phosphorylase: LGS26_05930.
* dGTP => Deoxyguanosine. dGTP + H2O <=> Deoxyguanosine + Triphosphate (R01856, EC 3.1.5.1). Catalysed by dGTPase: LGS26_03500, LGS26_05970.
* GTP => GMP. GTP + H2O <=> GMP + Diphosphate (R00426, EC 3.6.1.9). Catalysed by nucleoside triphosphate diphosphatase: mazG.
* GTP => Guanosine 3'-diphosphate 5'-triphosphate. ATP + GTP <=> AMP + Guanosine 3'-diphosphate 5'-triphosphate (R00429, EC 2.7.6.5). Catalysed by GTP diphosphokinase / guanosine-3',5'-bis(diphosphate) 3'-diphosphatase: LGS26_00135.
* Guanosine 3'-diphosphate 5'-triphosphate <=> Guanosine 3',5'-bis(diphosphate). Guanosine 3'-diphosphate 5'-triphosphate + H2O <=> Guanosine 3',5'-bis(diphosphate) + Orthophosphate (R03409, EC 3.6.1.11, 3.6.1.40). Catalysed by exopolyphosphatase / guanosine-5'-triphosphate,3'-diphosphate pyrophosphatase: LGS26_06655.
* Guanosine 3',5'-bis(diphosphate) <=> GDP. Guanosine 3',5'-bis(diphosphate) + H2O <=> GDP + Diphosphate (R00336, EC 3.1.7.2). Catalysed by GTP diphosphokinase / guanosine-3',5'-bis(diphosphate) 3'-diphosphatase: LGS26_00135.
* GTP => dGTP. GTP + Formate <=> dGTP + CO2 + H2O (R11633, EC 1.1.98.6). Catalysed by ribonucleoside-triphosphate reductase (formate): nrdD.
* IDP <=> ITP. ATP + IDP <=> ADP + ITP (R00722, EC 2.7.4.6). Catalysed by nucleoside-diphosphate kinase: ndk.
* ITP => IMP. ITP + H2O <=> IMP + Diphosphate (R00720, EC 3.6.1.66). Catalysed by XTP/dITP diphosphohydrolase: LGS26_06750; nucleoside triphosphate diphosphatase: mazG.
* alpha-D-Ribose 1-phosphate <=> D-Ribose 5-phosphate (R01057, EC 5.4.2.2). Catalysed by phosphoglucomutase: LGS26_06395; phosphomannomutase / phosphoglucomutase: LGS26_00895.
* XTP => Xanthosine 5'-phosphate. XTP + H2O <=> Xanthosine 5'-phosphate + Diphosphate (R02720, EC 3.6.1.66). Catalysed by XTP/dITP diphosphohydrolase: LGS26_06750.
* dIDP <=> dITP. ATP + dIDP <=> ADP + dITP (R03530, EC 2.7.4.6). Catalysed by nucleoside-diphosphate kinase: ndk.
* dITP => 2'-Deoxyinosine 5'-phosphate. dITP + H2O <=> 2'-Deoxyinosine 5'-phosphate + Diphosphate (R03531, EC 3.6.1.66). Catalysed by XTP/dITP diphosphohydrolase: LGS26_06750.
* Sulfate => Adenylyl sulfate. ATP + Sulfate <=> Diphosphate + Adenylyl sulfate (R00529, EC 2.7.7.4). Catalysed by sulfate adenylyltransferase: sat (LGS26_04225).
* Adenylyl sulfate => 3'-Phosphoadenylyl sulfate. ATP + Adenylyl sulfate <=> ADP + 3'-Phosphoadenylyl sulfate (R00509, EC 2.7.1.25). Catalysed by adenylylsulfate kinase: cysC (LGS26_00790).

This pathway is Purine metabolism - Dissulfurimicrobium hydrothermale.
KEGG pathway dhr00230
Class: Metabolism > Nucleotide metabolism

Modules complete in this genome
* Adenine ribonucleotide biosynthesis, IMP => ADP,ATP (M00049)
* Guanine ribonucleotide biosynthesis, IMP => GDP,GTP (M00050)
* PRPP biosynthesis, ribose-5P => PRPP (M00005)
